Pathway: Pentose phosphate pathway - Thauera aromatica
KEGG pathway tak00030
Organism: Thauera aromatica (Prokaryotes > Bacteria > Betaproteobacteria > Thauera)
The steps and any description are KEGG's general ones. This genome's genes are matched to them by orthology.
Only part of this genome's gene assignments is listed here.
Class: Metabolism > Carbohydrate metabolism

## Pentose phosphate pathway, non-oxidative phase, fructose-6P => ribose-5P (module M00007, complete in this genome)
(1) D-Fructose 6-phosphate + D-Glyceraldehyde 3-phosphate <=> D-Erythrose 4-phosphate + D-Xylulose 5-phosphate (R01067, EC 2.2.1.1). Catalysed by transketolase: Tharo_2428.
(2) D-Erythrose 4-phosphate + D-Fructose 6-phosphate <=> Sedoheptulose 7-phosphate + D-Glyceraldehyde 3-phosphate. Reaction R08575.
(3) Sedoheptulose 7-phosphate + D-Glyceraldehyde 3-phosphate <=> D-Ribose 5-phosphate + D-Xylulose 5-phosphate (R01641, EC 2.2.1.1). Catalysed by transketolase: Tharo_2428.
(4) D-Xylulose 5-phosphate <=> D-Ribulose 5-phosphate. Reaction R01529.
(5) D-Ribulose 5-phosphate <=> D-Ribose 5-phosphate. D-Ribose 5-phosphate <=> D-Ribulose 5-phosphate (R01056, EC 5.3.1.6). Catalysed by ribose 5-phosphate isomerase A: Tharo_2404.

## Further reactions
- D-Fructose 1,6-bisphosphate => D-Fructose 6-phosphate. D-Fructose 1,6-bisphosphate + H2O <=> D-Fructose 6-phosphate + Orthophosphate (R00762, EC 3.1.3.11). Catalysed by fructose-1,6-bisphosphatase I: Tharo_1036.

## Modules complete in this genome
- Pentose phosphate pathway, non-oxidative phase, fructose-6P => ribose-5P (M00007)
